NAD(+) biosynthesis in Talaromyces rugulosus

Class: Cofactor biosynthesis. Proteins placed by automatic annotation (unreviewed entries).

Sub-pathway: NAD(+) from nicotinamide D-ribonucleotide
Step 1 of 1: nicotinamide-nucleotide adenylyltransferase (EC 2.7.7.1). Genes: TRUGW13939_03381 (A0A7H8QQP5)
  beta-nicotinamide D-ribonucleotide + ATP + H(+) = diphosphate + NAD(+) [RHEA:21360]

Sub-pathway: nicotinate D-ribonucleotide from nicotinate
Step 1 of 1: nicotinate phosphoribosyltransferase (EC 6.3.4.21). Genes: TRUGW13939_06153 (A0A7H8QY19)
  5-phospho-alpha-D-ribose 1-diphosphate + nicotinate + ATP + H2O = nicotinate beta-D-ribonucleotide + ADP + phosphate + diphosphate [RHEA:36163]

Sub-pathway: quinolinate from L-kynurenine
Step 1 of 3: kynurenine 3-monooxygenase (EC 1.14.13.9). Genes: BNA4 (TRUGW13939_00810, A0A7H8QIJ0), BNA4 (TRUGW13939_06229, A0A7H8QZJ2)
  L-kynurenine + NADPH + O2 + H(+) = 3-hydroxy-L-kynurenine + NADP(+) + H2O [RHEA:20545]
Step 2 of 3: kynureninase (EC 3.7.1.3). Genes: BNA5 (TRUGW13939_07834, A0A7H8R3W1), BNA5 (TRUGW13939_11420, A0A7H8RDT4)
  3-hydroxy-L-kynurenine + H2O = 3-hydroxyanthranilate + L-alanine + H(+) [RHEA:25143]
  L-kynurenine + H2O = anthranilate + L-alanine + H(+) [RHEA:16813]

Sub-pathway: nicotinate D-ribonucleotide from quinolinate
Step 1 of 1: nicotinate-nucleotide diphosphorylase (carboxylating) (EC 2.4.2.19). Genes: TRUGW13939_11600 (A0A7H8RDV0)
  nicotinate beta-D-ribonucleotide + CO2 + diphosphate = quinolinate + 5-phospho-alpha-D-ribose 1-diphosphate + 2 H(+) [RHEA:12733]

Sub-pathway: deamido-NAD(+) from nicotinate D-ribonucleotide
Step 1 of 1: nicotinate-nucleotide adenylyltransferase (EC 2.7.7.18); nicotinamide-nucleotide adenylyltransferase (EC 2.7.7.1). Genes: TRUGW13939_06509 (A0A7H8R0U5)
  nicotinate beta-D-ribonucleotide + ATP + H(+) = deamido-NAD(+) + diphosphate [RHEA:22860]
  beta-nicotinamide D-ribonucleotide + ATP + H(+) = diphosphate + NAD(+) [RHEA:21360]

Sub-pathway: NAD(+) from deamido-NAD(+) (L-Gln route)
Step 1 of 1: NAD(+) synthase (glutamine-hydrolyzing) (EC 6.3.5.1). Genes: TRUGW13939_08927 (A0A7H8R7N5)
  deamido-NAD(+) + L-glutamine + ATP + H2O = L-glutamate + AMP + diphosphate + NAD(+) + H(+) [RHEA:24384]
